Pathway: Styrene degradation - Mycobacterium lentiflavum
KEGG pathway mlw00643
Organism: Mycobacterium lentiflavum (Prokaryotes > Bacteria > Actinomycetota > Mycobacterium)
Projected from a reference pathway through KEGG orthologs, so not all of it need apply to this organism.
Class: Metabolism > Xenobiotics biodegradation and metabolism

[Reactions]
* Homogentisate => 4-Maleylacetoacetate. Homogentisate + Oxygen <=> 4-Maleylacetoacetate (R02519, EC 1.13.11.5). Catalysed by homogentisate 1,2-dioxygenase: MJO58_07165.
* Acrylamide => Acrylic acid. Acrylic acid + Ammonia <=> Acrylamide + H2O (R05551, EC 3.5.1.4). Catalysed by amidase: MJO58_09070, MJO58_18425, MJO58_20565, MJO58_23975.
* Phenylacetaldehyde => Phenylacetic acid. Phenylacetaldehyde + NAD+ + H2O <=> Phenylacetic acid + NADH + H+ (R02536, EC 1.2.1.39). Catalysed by phenylacetaldehyde dehydrogenase: MJO58_17780.
* 2-Phenylacetamide => Phenylacetic acid. 2-Phenylacetamide + H2O <=> Phenylacetic acid + Ammonia (R02540, EC 3.5.1.4). Catalysed by amidase: MJO58_09070, MJO58_18425, MJO58_20565, MJO58_23975.
